A KEGG organism pathway
Organism: Brevibacterium spongiae (Prokaryotes > Bacteria > Actinomycetota > Brevibacterium)
The steps and any description are KEGG's general ones. This genome's genes are matched to them by orthology.

Genes
- L1F31_10790: N-acetylmuramoyl-L-alanine amidase [K01448; EC 3.5.1.28]
- L1F31_18540: peptidoglycan-binding protein [K01448; EC 3.5.1.28]
- L1F31_00190: peptidylprolyl isomerase [K03767; EC 5.2.1.8]

This pathway is Cationic antimicrobial peptide (CAMP) resistance - Brevibacterium spongiae.
KEGG pathway bspo01503
Class: Human Diseases > Drug resistance: antimicrobial
